PRPP Biosynthesis (SMP0437357)

Organism: Bacteroides sp. D22
Category: Metabolite Pathway / Metabolic
Propagated by homology from SMP0000926

Description:
The biosynthesis of phosphoribosyl pyrophosphate begins as a product of the pentose phosphate and D-ribose 5-phosphate interaction. When catalyzed with a phosphopentomutase, the product is a ribose 1-phosphate. Ribose 1-phosphate can interact spontaneously with ATP resulting in a release of hydrogen ion, ADP and a ribose 1,5-biphosphate. Ribose 1,5-biphosphate is then phosphorylated through a ribose 1,5-bisphosphokinase resulting in the release of ADP and phosphoribosyl pyrophosphate. Phosphoribosyl pyrophosphate will then participate in the purine nucleotides de novo biosynthesis pathway. Alternatively pentose phosphate and D-ribose 5-phosphate's interaction can be phosphorylated through an ATP driven ribose-phosphate diphosphokinase resulting in a release of a hydrogen ion, an AMP and a phosphoribosyl pyrophosphate which will again participate in the purine nucleotides de novo biosynthesis pathway.

Proteins:
Guanylate kinase

Genes in the diagram:
HMPREF0106_01654, HMPREF0106_01662, gmk

Compounds and other labels in the diagram:
Adenosine diphosphate; Adenosine monophosphate; Adenosine triphosphate; D-Ribose 5-phosphate; Hydrogen Ion; Magnesium; Phosphate; Phosphoribosyl pyrophosphate; Protein; Ribose 1,5-bisphosphate; Ribose 1-phosphate

Reactions among these elements:
1. D-Ribose 5-phosphate + Adenosine triphosphate => Hydrogen Ion + Adenosine monophosphate + Phosphoribosyl pyrophosphate; enzyme: ribose-phosphate diphosphokinase